Carnitine biosynthesis in Gigaspora rosea

Class: Amine and polyamine biosynthesis. Proteins placed by automatic annotation (unreviewed entries).

Member: trimethyllysine dioxygenase (EC 1.14.11.8). Genes: C2G38_320289 (A0A397W465)
  N(6),N(6),N(6)-trimethyl-L-lysine + 2-oxoglutarate + O2 = (3S)-3-hydroxy-N(6),N(6),N(6)-trimethyl-L-lysine + succinate + CO2 [RHEA:14181]
